LOC107830371 targets (part 1 of 3)
Nicotiana tabacum, PlantRegMap

Genes with the motif in their promoter (4518):
LOC107817137, LOC107762070, LOC107793191, LOC107784023, LOC107830397, LOC107761628, LOC107804455, LOC107832152, LOC107805649, LOC107767556, LOC107798837, LOC107809517, LOC107794798, LOC107826745, LOC107792968, LOC107791363, LOC107784303, LOC107825667, LOC107799987, LOC107771183, LOC107815312, LOC107768063, LOC107803605, LOC107832401, LOC107777397,
LOC107779967, LOC107802937, LOC107774750, LOC107773674, LOC107765971, LOC107795991, LOC107781317, LOC107810726, LOC107765553, LOC107831706, LOC107779983, LOC107778305, LOC107760078, LOC107782759, LOC107826283, LOC107824058, LOC107761621, LOC107775713, LOC107826445, LOC107766191, LOC107814648, LOC107808977, LOC107817757, LOC107825174, LOC107782786,
LOC107773037, LOC107784370, LOC107832106, LOC107768676, LOC107785109, LOC107788906, LOC107809139, LOC107805158, LOC107793107, LOC107784093, LOC107763304, LOC107759938, LOC107804845, LOC107763269, LOC107778323, LOC107781848, LOC107825515, LOC107827624, LOC107818049, LOC107764127, LOC107770933, LOC107794596, LOC107813094, LOC107832168, LOC107788004,
LOC107829287, LOC107814193, LOC107778181, LOC107762854, LOC107769136, LOC107801282, LOC107831585, LOC107822444, LOC107798294, LOC107764879, LOC107831608, LOC107778393, LOC107829404, LOC107798775, LOC107803407, LOC107780775, LOC107769277, LOC107819158, LOC107779157, LOC107785729, LOC107825107, LOC107818098, LOC107804988, LOC107829529, LOC107769884,
LOC107766043, LOC107764840, LOC107775864, LOC107816614, LOC107800121, LOC107797118, LOC107796746, LOC107790913, LOC107812826, LOC107772157, LOC107776938, LOC107814073, LOC107791866, LOC107799764, LOC107798517, LOC107791545, LOC107814488, LOC107804021, LOC107826973, LOC107827821, LOC107763567, LOC107795839, LOC107789252, LOC107792942, LOC107832629,
LOC107785447, LOC107801390, LOC107805061, LOC107822127, LOC107819077, LOC107767694, LOC107793442, LOC107767622, LOC107762812, LOC107819001, LOC107759754, LOC107762617, LOC107806132, LOC107794991, LOC107784073, LOC107783483, LOC107793198, LOC107784824, LOC107796381, LOC107760405, LOC107831569, LOC107794397, LOC107770623, LOC107808436, LOC107797946,
LOC107762965, LOC107785170, LOC107829260, LOC107823843, LOC107763059, LOC107815258, LOC107809290, LOC107794568, LOC107817655, LOC107825411, LOC107811230, LOC107822300, LOC107763731, LOC107768278, LOC107815456, LOC107820773, LOC107821411, LOC107762056, LOC107791248, LOC107831913, LOC107805340, LOC107770651, LOC107808789, LOC107777844, LOC107767276,
LOC107774769, LOC107759121, LOC107766119, LOC107812686, LOC107777224, LOC107823949, LOC107811093, LOC107761499, LOC107784373, LOC107820288, LOC107785069, LOC107829129, LOC107818019, LOC107790107, LOC107800738, LOC107770125, LOC107778866, LOC107803483, LOC107811165, LOC107770014, LOC107784680, LOC107777253, LOC107775896, LOC107811086, LOC107802089,
LOC107820401, LOC107780127, LOC107784157, LOC107814152, LOC107804519, LOC107771464, LOC107817865, LOC107760967, LOC107782681, LOC107815332, LOC107804957, LOC107774578, LOC107828626, LOC107772530, LOC107826431, LOC107823389, LOC107802224, LOC107811822, LOC107811376, LOC107815333, LOC107768701, LOC107805182, LOC107806683, LOC107781541, LOC107781216,
LOC107761599, LOC107774120, LOC107762290, LOC107760916, LOC107761755, LOC107795557, LOC107778964, LOC107813944, LOC107789739, LOC107765236, LOC107798731, LOC107764119, LOC107797564, LOC107777809, LOC107799593, LOC107765622, LOC107761577, LOC107799581, LOC107762386, LOC107812468, LOC107792060, LOC107760414, LOC107789134, LOC107795160, LOC107799545,
LOC107808511, LOC107789738, LOC107774716, LOC107798124, LOC107811874, LOC107806668, LOC107763791, LOC107813301, LOC107796408, LOC107799146, LOC107765215, LOC107830346, LOC107776986, LOC107764860, LOC107826264, LOC107779488, LOC107782263, LOC107761250, LOC107799047, LOC107767099, LOC107798386, LOC107798440, LOC107810072, LOC107782844, LOC107795647,
LOC107789750, LOC107778040, LOC107770755, LOC107767780, orf103a, LOC107827283, LOC107768989, LOC107782021, LOC107801850, LOC107808158, LOC107771744, LOC107820605, LOC107814074, LOC107783950, LOC107796970, LOC107815278, LOC107762292, LOC107802728, LOC107819861, LOC107768646, LOC107780457, LOC107816393, LOC107762681, LOC107805584, LOC107807315,
LOC107818985, LOC107816842, LOC107776833, orf143, LOC107783583, LOC107762325, LOC107775307, LOC107803426, LOC107762963, LOC107774596, LOC107820189, LOC107769354, LOC107780197, LOC107759680, LOC107797141, LOC107774398, LOC107764588, LOC107786353, LOC107824140, LOC107810078, LOC107827497, LOC107819068, LOC107809952, LOC107790857, LOC107808418,
LOC107827332, LOC107807977, LOC107799292, LOC107825209, LOC107822445, LOC107802322, LOC107792755, LOC107809599, LOC107828398, LOC107796341, LOC107822804, LOC107795748, LOC107818006, LOC107804762, LOC107787570, LOC107820486, LOC107797500, LOC107800487, LOC107795981, LOC107780102, orf121b, LOC107817685, LOC107768593, LOC107812146, LOC107817842,
LOC107762657, LOC107822857, LOC107762857, LOC107829417, LOC107774024, LOC107802858, LOC107779945, LOC107828116, LOC107814924, LOC107785595, LOC107760112, LOC107801293, LOC107795997, LOC107783520, LOC107775844, LOC107770096, LOC107791952, LOC107777778, LOC107821590, LOC107782945, LOC107790603, LOC107770137, LOC107802157, LOC107761640, LOC107823111,
LOC107779899, LOC107775544, LOC107788890, LOC107830685, LOC107818209, LOC107771002, LOC107788585, LOC107804547, LOC107760095, LOC107770162, LOC107792899, LOC107820375, LOC107802073, LOC107795717, LOC107819785, LOC107808264, LOC107770797, LOC107789567, LOC107798329, LOC107816211, LOC107781830, LOC107830332, LOC107798778, LOC107799125, LOC107801082,
LOC107777362, LOC107799145, LOC107768156, LOC107773949, LOC107781137, LOC107816926, LOC107768776, LOC107783839, LOC107774743, LOC107813013, LOC107816550, LOC107800013, LOC107765506, LOC107792019, LOC107781168, LOC107790070, LOC107789772, LOC107775354, LOC107812414, LOC107776270, LOC107762014, LOC107771816, LOC107785352, LOC107823884, LOC107779863,
LOC107808332, LOC107781336, LOC107813794, LOC107773294, LOC107767372, LOC107814121, LOC107773763, LOC107823164, LOC107824988, LOC107793934, LOC107827835, TRNAS-AGA, LOC107817703, LOC107774287, LOC107775873, LOC107830368, LOC107791514, LOC107822720, LOC107780876, LOC107804653, LOC107799344, LOC107789764, LOC107809148, LOC107795259, LOC107785182,
LOC107800372, LOC107789411, LOC107823404, LOC107769741, LOC107822010, LOC107787219, LOC107806943, LOC107791934, LOC107793635, LOC107761170, LOC107801205, LOC107821611, LOC107813240, LOC107819150, LOC107790968, LOC107817438, LOC107759810, LOC107780799, LOC107785560, LOC107821165, LOC107799469, LOC107820549, LOC107794895, LOC107795364, LOC107811559,
orf116, LOC107824339, LOC107766744, LOC107822890, LOC107793390, LOC107785905, LOC107767028, LOC107811166, LOC107814268, LOC107786752, LOC107826329, LOC107782133, LOC107760642, LOC107814269, LOC107816420, LOC107771141, LOC107766194, LOC107822318, LOC107784551, LOC107825213, LOC107817435, LOC107774569, LOC107799566, LOC107793733, LOC107767316,
LOC107823869, LOC107761765, LOC107762037, LOC107795855, LOC107774560, LOC107799995, LOC107767378, LOC107808052, LOC107785100, LOC107799705, LOC107808869, LOC107832284, LOC107776922, LOC107793474, LOC107815331, LOC107771392, LOC107765867, LOC107763455, TRNAR-CCU, LOC107790579, LOC107799226, LOC107776630, LOC107830438, LOC107831141, LOC107821263,
LOC107825486, LOC107829833, LOC107773189, LOC107765647, LOC107761336, LOC107822590, LOC107790271, LOC107765098, LOC107797848, LOC107811958, LOC107827745, LOC107782269, LOC107776840, LOC107791249, LOC107776343, LOC107819719, LOC107822028, LOC107786372, LOC107822906, LOC107792729, LOC107791673, LOC107783389, orf151, LOC107824572, LOC107773845,
LOC107826840, LOC107828155, LOC107779104, LOC107765896, LOC107786753, LOC107811872, LOC107817353, LOC107780605, LOC107812645, LOC107815584, LOC107784118, LOC107824916, LOC107830759, LOC107830155, LOC107822139, LOC107823044, LOC107812982, LOC107812892, LOC107826167, LOC107810872, LOC107774020, LOC107784861, LOC107809629, LOC107823787, LOC107809294,
LOC107767298, LOC107779940, LOC107771685, LOC107774836, LOC107791704, LOC107785027, LOC107771311, LOC107787180, LOC107824822, LOC107828223, LOC107801759, LOC107795749, LOC107776132, LOC107791304, LOC107805820, LOC107764887, LOC107808574, LOC107761945, LOC107820090, LOC107764065, LOC107793306, LOC107775840, LOC107810867, LOC107771911, LOC107804148,
LOC107785990, LOC107761229, LOC107765814, LOC107770035, LOC107765890, LOC107824464, LOC107810371, LOC107787718, LOC107777755, LOC107759278, LOC107759152, LOC107815185, LOC107818512, LOC107788261, LOC107777077, LOC107789710, LOC107759366, LOC107791457, LOC107778412, LOC107794342, LOC107795246, LOC107802649, LOC107790452, LOC107767610, LOC107798447,
LOC107766893, LOC107792807, LOC107779951, LOC107765467, LOC107826267, LOC107827677, LOC107759662, LOC107828121, LOC107831088, LOC107776288, LOC107779923, LOC107807143, LOC107781151, LOC107797012, LOC107819279, LOC107784553, LOC107828848, LOC107762882, LOC107801634, LOC107796061, LOC107776321, LOC107760152, LOC107781180, LOC107767525, LOC107816300,
LOC107828953, LOC107832489, LOC107775216, LOC107760012, LOC107769584, LOC107820194, LOC107802665, LOC107829217, LOC107778484, LOC107823645, LOC107793175, LOC107768013, LOC107775589, LOC107822455, LOC107772340, LOC107763325, LOC107789594, LOC107793836, LOC107758985, LOC107778503, LOC107804456, LOC107762722, LOC107821115, NitaCr105, LOC107832721,
LOC107762954, LOC107765477, LOC107770195, LOC107764554, LOC107827268, LOC107818711, LOC107819635, LOC107782745, LOC107807893, LOC107803695, LOC107819895, LOC107770720, LOC107772423, LOC107825588, LOC107802445, LOC107781703, LOC107793610, LOC107818546, LOC107801122, LOC107820558, LOC107794865, LOC107774146, LOC107765283, LOC107774047, LOC107825983,
LOC107818544, LOC107789964, LOC107805451, LOC107796104, LOC107813855, LOC107797399, LOC107775951, LOC107809793, LOC107823632, LOC107819976, LOC107821393, LOC107829014, LOC107813644, LOC107763119, LOC107823031, LOC107768136, LOC107814205, LOC107810463, LOC107829008, LOC107823714, LOC107768748, LOC107812521, LOC107765750, LOC107828147, LOC107795385,
LOC107809261, LOC107790330, LOC107783903, LOC107808655, LOC107762622, LOC107812973, LOC107775686, LOC107786428, LOC107770462, LOC107762116, LOC107819593, LOC107824423, LOC107821261, LOC107815375, LOC107799350, LOC107768807, LOC107831570, LOC107759971, LOC107770060, LOC107806846, LOC107774849, LOC107790776, LOC107788124, LOC107760025, LOC107785065,
TRNAP-AGG, LOC107815125, LOC107803251, LOC107774812, LOC107797585, LOC107793385, LOC107830915, LOC107826667, LOC107804641, LOC107803852, LOC107818569, LOC107778616, LOC107759629, rpoA, LOC107780208, LOC107812060, LOC107777966, LOC107812694, LOC107804153, LOC107764995, LOC107821450, LOC107822032, LOC107790530, LOC107768347, LOC107826735,
LOC107781727, LOC107829004, LOC107801714, LOC107759001, LOC107815047, LOC107828081, LOC107822574, LOC107761692, LOC107791599, LOC107832368, LOC107787751, LOC107784451, LOC107775328, LOC107796621, LOC107782605, LOC107810339, LOC107768836, LOC107801604, LOC107826736, LOC107825407, LOC107825930, LOC107777436, LOC107813840, LOC107761978, LOC107760734,
LOC107760997, LOC107761633, LOC107775035, TRNAV-AAC, LOC107812401, LOC107818596, NitaCp092, LOC107791752, LOC107802659, LOC107760280, LOC107805253, LOC107777862, LOC107769021, LOC107768978, LOC107791838, LOC107774972, orf237, LOC107787517, LOC107826145, LOC107812238, LOC107815926, LOC107799916, LOC107807987, LOC107776729, LOC107776628,
LOC107785439, LOC107826026, LOC107804549, LOC107830726, LOC107826897, LOC107821378, LOC107764797, LOC107764097, LOC107786187, LOC107813897, LOC107789687, LOC107804597, LOC107794917, LOC107830190, LOC107781787, LOC107811026, LOC107811537, LOC107761087, LOC107803972, LOC107761665, LOC107809812, LOC107807944, LOC107789765, LOC107812327, LOC107759840,
LOC107817551, LOC107823799, LOC107828620, LOC107828517, LOC107776175, LOC107782486, LOC107761140, LOC107767853, LOC107808380, LOC107806871, LOC107774021, LOC107821740, LOC107762497, LOC107821892, LOC107788881, LOC107764351, LOC107825569, LOC107788326, LOC107823328, LOC107787351, LOC107807758, LOC107759290, LOC107818113, LOC107800703, LOC107812283,
LOC107832745, LOC107831475, LOC107789253, LOC107789396, LOC107776185, LOC107828163, LOC107821210, LOC107805769, nad5, LOC107775555, LOC107813020, LOC107822048, LOC107765319, LOC107800242, LOC107815772, LOC107777897, LOC107765034, LOC107816039, LOC107799213, LOC107813389, LOC107761208, LOC107789623, LOC107812893, LOC107831252, LOC107769877,
LOC107825505, LOC107774341, LOC107774181, rpoC2, LOC107796683, LOC107807055, LOC107782644, LOC107800909, LOC107803034, LOC107823245, LOC107832001, LOC107804602, LOC107804566, LOC107797441, LOC107824910, LOC107784201, LOC107813598, LOC107830354, LOC107805798, LOC107817096, LOC107818030, LOC107795926, LOC107818835, LOC107810803, LOC107786132,
LOC107799891, LOC107801471, LOC107793250, LOC107778858, LOC107786343, LOC107760447, LOC107770347, LOC107782370, LOC107768188, LOC107820075, LOC107769432, LOC107769683, LOC107807815, LOC107823313, LOC107785025, LOC107783691, LOC107791602, LOC107828258, LOC107790668, LOC107771845, LOC107815737, LOC107765281, LOC107782768, LOC107784154, LOC107832508,
LOC107772998, LOC107798460, LOC107779091, LOC107807270, LOC107822034, LOC107784973, LOC107803398, LOC107821372, LOC107798568, LOC107792180, LOC107797247, LOC107784876, LOC107785066, LOC107777485, LOC107796581, LOC107784677, LOC107762171, LOC107761502, LOC107775870, LOC107781908, LOC107777753, LOC107821869, LOC107781590, LOC107773305, LOC107769703,
LOC107803169, LOC107798910, LOC107831031, LOC107800536, LOC107763982, LOC107829693, LOC107789091, LOC107831916, TRNAI-AAU, LOC107801446, LOC107778312, LOC107829549, LOC107823563, LOC107830572, LOC107818063, LOC107800076, LOC107759275, LOC107831730, LOC107782604, LOC107769181, LOC107828055, LOC107778575, LOC107776122, LOC107796885, ccmB,
LOC107807859, LOC107783872, LOC107825047, LOC107797005, LOC107818786, LOC107784331, LOC107765023, LOC107767635, LOC107768506, LOC107809375, LOC107782407, LOC107819109, LOC107828303, LOC107785199, LOC107830275, LOC107793713, LOC107818570, LOC107813296, LOC107807915, LOC107797350, LOC107786176, LOC107809439, LOC107782013, LOC107801182, LOC107772399,
LOC107824841, LOC107794399, LOC107812368, LOC107784507, LOC107815692, LOC107783019, LOC107793571, LOC107780690, LOC107767400, LOC107807500, LOC107832184, LOC107802607, LOC107805628, LOC107831335, LOC107784524, LOC107764138, LOC107803064, LOC107780393, LOC107778945, LOC107774581, LOC107771972, LOC107826493, LOC107772134, LOC107765657, LOC107815828,
LOC107766358, LOC107831546, LOC107799392, LOC107782166, LOC107817793, LOC107774430, LOC107789048, LOC107777574, LOC107802629, LOC107812270, orf104, LOC107764399, LOC107815751, LOC107759215, LOC107774759, LOC107783256, LOC107826916, LOC107786421, LOC107823388, LOC107823715, LOC107806754, LOC107816639, LOC107831339, LOC107780446, LOC107813278,
LOC107828855, LOC107798790, LOC107807140, LOC107760927, LOC107764704, LOC107812121, LOC107770914, LOC107825125, LOC107765593, LOC107769963, LOC107796659, LOC107801965, LOC107806092, LOC107782508, LOC107789176, LOC107772556, LOC107787863, LOC107789381, LOC107761529, LOC107781674, LOC107779238, LOC107809121, LOC107793937, LOC107810900, LOC107790263,
LOC107761850, LOC107805487, LOC107768967, LOC107793266, LOC107766013, LOC107830222, LOC107767350, LOC107761225, LOC107764859, LOC107796672, LOC107827487, LOC107774462, LOC107779567, LOC107805594, LOC107808543, LOC107804598, LOC107799742, LOC107794288, LOC107821193, LOC107774441, LOC107796790, LOC107819459, LOC107779614, LOC107832805, LOC107828643,
LOC107805768, LOC107813605, LOC107821855, LOC107817760, LOC107800720, LOC107811942, LOC107832770, LOC107763665, LOC107816097, LOC107809023, LOC107790781, LOC107798181, LOC107827833, LOC107824192, LOC107784885, LOC107820683, LOC107815026, LOC107820259, LOC107767046, LOC107800953, LOC107792410, LOC107790509, LOC107801938, LOC107783229, LOC107770837,
LOC107800498, LOC107827816, LOC107816201, LOC107766807, LOC107830297, LOC107793311, LOC107770015, LOC107831930, LOC107829043, LOC107816362, LOC107768751, LOC107764930, LOC107769814, LOC107826945, LOC107824809, LOC107831667, LOC107814851, LOC107812751, LOC107773909, LOC107767684, LOC107797561, LOC107769373, LOC107806310, LOC107790213, LOC107776340,
LOC107818130, LOC107808902, LOC107806021, LOC107788291, LOC107794977, LOC107825212, LOC107765160, LOC107783165, LOC107775465, LOC107819375, LOC107792707, LOC107813836, LOC107779800, LOC107802723, LOC107789586, LOC107825132, LOC107767421, LOC107832470, LOC107791791, LOC107804651, LOC107805765, LOC107806478, LOC107829954, LOC107817695, LOC107775450,
LOC107824625, LOC107802559, LOC107817063, LOC107796246, LOC107782854, LOC107767071, LOC107830400, LOC107824348, LOC107764909, LOC107831473, LOC107787095, LOC107759358, LOC107766381, LOC107790075, LOC107814057, LOC107770918, LOC107826946, LOC107800928, LOC107817660, LOC107820608, LOC107798643, LOC107774432, LOC107800674, LOC107824714, LOC107831415,
LOC107820839, LOC107800408, LOC107767082, LOC107825644, LOC107821172, LOC107797272, LOC107779085, LOC107830528, LOC107806297, LOC107810507, LOC107785106, LOC107761266, LOC107775382, LOC107792521, LOC107812086, LOC107797488, LOC107792115, LOC107816260, LOC107799785, LOC107808558, LOC107795560, LOC107784970, LOC107794618, LOC107806174, LOC107783961,
LOC107765845, LOC107764768, LOC107812136, LOC107784349, LOC107830316, LOC107819521, LOC107769801, LOC107760767, LOC107787699, LOC107804220, LOC107822152, LOC107806099, LOC107786373, LOC107827869, LOC107775345, LOC107769967, LOC107761010, LOC107822076, LOC107799249, LOC107789386, LOC107832402, LOC107766307, LOC107805938, LOC107829409, LOC107769859,
LOC107792758, LOC107820674, LOC107786073, LOC107829173, LOC107829195, LOC107794775, LOC107783798, LOC107806420, LOC107827450, LOC107806185, LOC107808040, LOC107824922, LOC107791351, LOC107786785, LOC107805888, LOC107806709, LOC107806010, LOC107792428, LOC107827347, LOC107786983, LOC107773612, LOC107788718, LOC107813234, LOC107785149, LOC107830552,
LOC107778573, LOC107790359, LOC107760459, LOC107788840, LOC107793365, LOC107770458, LOC107810317, LOC107768602, LOC107793016, LOC107812431, LOC107782833, LOC107766193, LOC107815275, LOC107767986, LOC107796222, LOC107765206, LOC107791419, LOC107819828, LOC107766283, LOC107782430, LOC107776036, LOC107820394, LOC107781634, LOC107831988, LOC107793566,
LOC107795579, LOC107788949, LOC107806781, LOC107764802, LOC107797594, LOC107780933, LOC107770621, LOC107825743, LOC107828857, LOC107774220, LOC107792084, LOC107797578, LOC107825298, LOC107787980, LOC107812555, LOC107764090, LOC107799939, LOC107781750, LOC107816243, LOC107789858, LOC107772165, LOC107794483, LOC107793002, LOC107804898, LOC107791045,
LOC107806289, LOC107763301, LOC107827286, LOC107774010, LOC107788342, LOC107804186, LOC107820595, LOC107777623, LOC107769401, LOC107792976, LOC107798183, LOC107808182, LOC107760454, LOC107780869, LOC107761991, LOC107785907, LOC107831038, LOC107763704, LOC107771139, LOC107759175, LOC107784011, LOC107781660, LOC107799576, LOC107827485, LOC107808025,
LOC107771760, LOC107768203, TRNAE-CUC, LOC107800447, LOC107775081, LOC107783849, LOC107765782, LOC107811001, LOC107812667, LOC107804717, LOC107801064, LOC107822634, LOC107766462, LOC107770508, LOC107831521, LOC107811766, LOC107789182, LOC107781157, LOC107791180, LOC107819585, LOC107830130, LOC107802786, LOC107795081, LOC107821355, LOC107807170,
LOC107831956, LOC107806788, LOC107813574, LOC107811774, LOC107783667, LOC107828563, LOC107777143, LOC107774851, LOC107786867, LOC107760310, LOC107775240, LOC107766394, LOC107831855, LOC107765071, LOC107825060, LOC107771102, LOC107826697, LOC107780858, LOC107766866, LOC107778887, LOC107768561, LOC107793639, LOC107786003, LOC107797268, NitaCp076,
LOC107832482, LOC107828193, LOC107814140, LOC107772566, LOC107772208, LOC107773072, LOC107779814, LOC107822630, LOC107815787, LOC107791403, LOC107768737, LOC107796082, LOC107783164, LOC107782714, LOC107803856, LOC107802091, LOC107788603, LOC107769314, LOC107774489, LOC107777628, LOC107786381, LOC107824718, LOC107786153, LOC107817819, LOC107787249,
LOC107804412, LOC107777406, LOC107800303, orf152, LOC107767159, LOC107782588, LOC107830028, LOC107760079, LOC107825789, LOC107803001, LOC107768674, LOC107769586, LOC107825565, LOC107801249, LOC107796714, LOC107799056, LOC107787969, LOC107825128, LOC107826719, LOC107772521, LOC107826939, LOC107800224, LOC107828146, LOC107784253, LOC107820164,
LOC107774281, LOC107778471, LOC107808910, LOC107796919, LOC107819314, LOC107830678, LOC107831951, LOC107783876, LOC107799598, LOC107801356, LOC107806367, LOC107809166, LOC107785214, LOC107810392, LOC107770113, LOC107780854, LOC107784393, LOC107826343, LOC107775967, LOC107779073, LOC107786709, LOC107806887, LOC107823840, LOC107806833, LOC107826262,
LOC107795810, LOC107772196, LOC107777708, LOC107794391, LOC107788727, LOC107791253, LOC107788897, LOC107767501, LOC107828132, LOC107828133, LOC107767546, LOC107803150, LOC107761990, LOC107760588, LOC107807731, LOC107773377, LOC107811213, LOC107768031, LOC107763429, LOC107790079, LOC107768538, LOC107820065, LOC107765934, LOC107798330, LOC107791183
